A KEGG organism pathway
Organism: Clostridium pasteurianum DSM 525 = ATCC 6013 (Prokaryotes > Bacteria > Clostridia > Clostridium)
Projected from a reference pathway through KEGG orthologs, so not all of it need apply to this organism.

[Reactions]
4-Hydroxy-2-oxopentanoate => Acetaldehyde + Pyruvate. Acetaldehyde + Pyruvate <=> 4-Hydroxy-2-oxopentanoate (R00750, EC 4.1.3.39). Catalysed by 4-hydroxy 2-oxovalerate aldolase: CPAST_c12010.
2-Carboxy-2,5-dihydro-5-oxofuran-2-acetate <=> 2-Oxo-2,3-dihydrofuran-5-acetate. 2-Carboxy-2,5-dihydro-5-oxofuran-2-acetate <=> 2-Oxo-2,3-dihydrofuran-5-acetate + CO2 (R03470, EC 4.1.1.44). Catalysed by 4-carboxymuconolactone decarboxylase: CPAST_c15840, CPAST_c27510, CPAST_c31130.
(S)-3-Hydroxybutanoyl-CoA => Acetoacetyl-CoA. (S)-3-Hydroxybutanoyl-CoA + NADP+ <=> Acetoacetyl-CoA + NADPH + H+ (R01976, EC 1.1.1.157). Catalysed by 3-hydroxybutyryl-CoA dehydrogenase: hbd1 (CPAST_c11840), hbd2 (CPAST_c28590).
Acetoacetyl-CoA => Acetyl-CoA. 2 Acetyl-CoA <=> CoA + Acetoacetyl-CoA (R00238, EC 2.3.1.9). Catalysed by acetyl-CoA C-acetyltransferase: thlA1 (CPAST_c08620), thlA2 (CPAST_c35710).

Name of this pathway: Benzoate degradation - Clostridium pasteurianum DSM 525 = ATCC 6013
KEGG pathway cpae00362
Class: Metabolism > Xenobiotics biodegradation and metabolism
